Glyoxylate cycle in Microbacterium hatanonis

Class: Carbohydrate metabolism. Proteins placed by automatic annotation (unreviewed entries).

Sub-pathway: (S)-malate from isocitrate
Step 2 of 2: malate synthase (EC 2.3.3.9). Genes: aceB (FVP77_00930, A0A5C8I2H6)
  glyoxylate + acetyl-CoA + H2O = (S)-malate + CoA + H(+) [RHEA:18181]
